# Secondary metabolism > terpenoids > mevalonate pathway > mevalonate kinase

Organism: Arabidopsis thaliana
Source: MapMan bin assignment (PLAZA 5.0)

Genes assigned to this bin (1):
- MK (mevalonate kinase)

Identifier: 9.1.1.4
Parent bin: Secondary metabolism > terpenoids > mevalonate pathway
